# Coenzyme metabolism > pyridoxalphosphate biosynthesis > salvage biosynthetic pathway > pyridoxal kinase (SNO1/SOS4)

Organism: Beta vulgaris subsp. vulgaris
Source: MapMan bin assignment (MapMan store resource 534)

Genes assigned to this bin (1):
- bv2_027640_nymw

Identifier: 7.7.2.1
Parent bin: Coenzyme metabolism > pyridoxalphosphate biosynthesis > salvage biosynthetic pathway
